Organism: Mus musculus (translated from human by orthology)

Regulation collected from pathway and interaction resources:
1. Crbn (Protein cereblon) inhibits [this gene product] [HINT, SIGNOR; PMID 24292623, 24292625, 30042095, 29496670]
2. Grb2 (Growth factor receptor-bound protein 2) inhibits [this gene product] [HuRI, IntAct, Wang; PMID 25416956, 27107012, 32296183]
3. Ikzf1 inhibits [this gene product] [HPRD, Wang; PMID 9155026]
4. Signalling regulators without a cited paper, each inhibits [this gene product]: Dok2, Gab2, Il2, Il2ra, Il2rb, Il2rg, Jak1, Jak3, Lck, Rasa1, Shc1, Shc2, Shc3, Socs3, Sos1 [Wang]
5. Signalling regulators without a cited paper, each activates [this gene product]: Mapk1, Mapk3 [Wang]
6. Ar (Androgen receptor) regulates transcription of [this gene product] [HTRIdb; PMID 20610535]
7. Foxp3 (Forkhead box protein P3) regulates transcription of [this gene product] [HTRIdb; PMID 20554955]
8. Ikzf1 induces transcription of [this gene product] [ARACNe-GTEx, ExTRI, HTRI, HTRIdb, NTNU.Curated, DoRothEA confidence D; PMID 17383641]
9. Runx1 induces transcription of [this gene product] [Pavlidis2021; PMID 20385820]
10. Tfap4 induces transcription of [this gene product] [ExTRI, NTNU.Curated; PMID 17383641]
11. Binding partners, no direction known: Ablim3 [HuRI, IntAct; PMID 25416956, 31515488]; Airim [HuRI, IntAct; PMID 25416956, 32296183]; Aqp1 [HuRI, InnateDB, IntAct; PMID 25416956, 32296183]; Armc7 [HuRI, IntAct; PMID 25416956, 27107012, 31515488, 32296183]; Atpaf2 [HINT, HuRI, IntAct; PMID 25910212, 21516116, 25416956, 32296183]; Bcl2l1 [HPRD, Lit-BM-17, SPIKE; PMID 11714801, 16189514]; Cabp5 [HuRI, IntAct; PMID 25416956, 32296183]; Efhc1 [HINT, HuRI, IntAct; PMID 25910212, 25416956, 31515488, 32296183]; Exoc8 [HuRI, IntAct; PMID 25416956, 31515488, 32296183]; Exosc5 [HuRI, IntAct; PMID 25416956, 31515488, 32296183]; Fars2 [HuRI, IntAct; PMID 25416956, 32296183]; Gem [HuRI, IntAct; PMID 25416956, 32296183]; Hras [HPRD, InnateDB, Lit-BM-17; PMID 10369681]; [this gene product] [HPRD, HuRI, IntAct; PMID 9155026, 25416956, 32296183]; Ikzf4 [HINT, HPRD; PMID 10978333, 33961781]; Ikzf5 [HINT, HPRD, IntAct, Lit-BM-17, SPIKE; PMID 10978333, 33961781, 25416956, 16189514]; Kat5 [HuRI, IntAct; PMID 25416956, 32296183]; Magoh [HuRI, IntAct; PMID 21516116, 25416956, 32296183]; Magohb [HuRI, IntAct; PMID 21516116, 25416956, 32296183]; Morn3 [HuRI, IntAct; PMID 25416956, 31515488, 32296183]; Nek6 [HuRI, IntAct; PMID 25416956, 29892012, 31515488]; Pfdn5 [HuRI, IntAct; PMID 25416956, 31515488, 32296183]; Pin1 [HuRI, IntAct; PMID 25416956, 32296183]; Pin1rt1 [HuRI, IntAct; PMID 25416956, 32296183]; Polr1c [HuRI, IntAct; PMID 25416956, 27107012, 31515488, 32296183]; Prkab2 [HuRI, IntAct; PMID 21516116, 24722188, 25416956, 27107012, 31515488, 32296183]; Rad51d [HINT, HuRI, IntAct; PMID 25910212, 25416956, 31515488, 32296183]; Rbbp8 [HPRD, SPIKE; PMID 12015313, 16189514]; Spg21 [HuRI, IntAct; PMID 25416956, 32296183]; Tbc1d22b [HuRI, IntAct; PMID 25416956, 29892012, 31515488, 32296183]
12. Binding partners, no direction known: Tcaf1 [HuRI, IntAct; PMID 21516116, 25416956, 31515488]; Tekt4 [HuRI, IntAct; PMID 21516116, 25416956, 32296183]; Tle5 [HuRI, InnateDB, IntAct; PMID 25416956, 27107012, 32296183]; Tssk3 [HuRI, IntAct; PMID 25416956, 32296183]; Tstd2 [HINT, HuRI, IntAct; PMID 26871637, 25416956, 31515488, 32296183]; Ube2i [HPRD, SPIKE; PMID 16189514, 16713569]

Target: Ikzf3
Identifier: O08900
Protein name: Zinc finger protein Aiolos